L-arginine biosynthesis in Passerina amoena

Class: Amino-acid biosynthesis. Proteins placed by automatic annotation (unreviewed entries).

Other members. Genes: Ass1 (PASAMO_R14516, A0A852DPL8)
